Pathway: Oxidative phosphorylation - Capilliphycus salinus
KEGG pathway csau00190
Organism: Capilliphycus salinus (Prokaryotes > Bacteria > Cyanobacteriota > Capilliphycus)
Genes are placed on KEGG's reference pathway by orthology. The organism may not use every step.
Only part of this genome's gene assignments is listed here.
Class: Metabolism > Energy metabolism

[Reactions]
* Ubiquinone + NADH + H+ => Ubiquinol + NAD+. Ubiquinone + NADH + H+ + 4 H+ <=> Ubiquinol + NAD+ + 4 H+ (R11945, EC 7.1.1.2). Catalysed by NAD(P)H-quinone oxidoreductase subunit 1: nuoH (ACL6C3_30245); NAD(P)H-quinone oxidoreductase subunit 3: ndhC (ACL6C3_07185); NAD(P)H-quinone oxidoreductase subunit 4L: nuoK (ACL6C3_30260); NAD(P)H-quinone oxidoreductase subunit 5: ACL6C3_08330; NAD(P)H-quinone oxidoreductase subunit H: ACL6C3_30340; NAD(P)H-quinone oxidoreductase subunit L: ndhL (ACL6C3_18490).

[Other genes on the map]
* cydB (ACL6C3_01585): cytochrome bd ubiquinol oxidase subunit II [K00426; EC 7.1.1.7]
* ppk1 (ACL6C3_25920): polyphosphate kinase [K00937; EC 2.7.4.1]
* atpB (ACL6C3_22060): F-type H+-transporting ATPase subunit a [K02108]
* atpE (ACL6C3_22065): F-type H+-transporting ATPase subunit c [K02110]
* atpA (ACL6C3_22085): F-type H+/Na+-transporting ATPase subunit alpha [K02111; EC 7.1.2.2, 7.2.2.1]
* atpD (ACL6C3_26470): F-type H+/Na+-transporting ATPase subunit beta [K02112; EC 7.1.2.2, 7.2.2.1]
* atpH (ACL6C3_22080): F-type H+-transporting ATPase subunit delta [K02113]
* atpC (ACL6C3_26475): F-type H+-transporting ATPase subunit epsilon [K02114]

[Modules complete in this genome]
* NAD(P)H:quinone oxidoreductase, chloroplasts and cyanobacteria (M00145)
* F-type ATPase, prokaryotes and chloroplasts (M00157)
